Ergosterol biosynthesis in Talaromyces rugulosus

Class: Steroid metabolism. Proteins placed by automatic annotation (unreviewed entries).

Other members. Genes: TRUGW13939_00509 (A0A7H8QHQ1)
